Nitrogen metabolism in Aeribacillus pallidus 8m3
Subsystem of EMBL GEMs Aeribacillus pallidus 8m3, a genome-scale metabolic model of Aeribacillus pallidus 8m3. It holds 7 reactions and 4 genes.
The model file names no subsystems; reactions are grouped by the subsystem or pathway that their identifiers have in BiGG, VMH, KEGG or MetaCyc, so a group may be only a fragment of its pathway.

1. Allantoinase (ALLTN), EC 3.5.2.5
   Allantoin + H2O → Allantoate + H+  (cytosol)
   Genes: WP_063386901.1

2. Nitrate reductase (Ubiquinol-8) (NO3R1bpp)
   Ubiquinol-8 [cytosol] + Nitrate [periplasm] → Ubiquinone-8 [cytosol] + H2O [periplasm] + Nitrite [periplasm]

3. Nitric oxide dioxygenase (NODOx), EC 1.14.12.17
   NADH + 2 Nitric oxide + 2 O2 → H+ + NAD+ + 2 Nitrate  (cytosol)
   Genes: WP_063387263.1

4. Ferredoxin-nitrate reductase (NAR_syn), EC 1.7.7.2
   2 H+ + Nitrate + 2 Reduced ferredoxin → H2O + Nitrite + 2 Oxidized ferredoxin  (cytosol)

5. Ferredoxin-Nitrite Reductase (NOR_syn), EC 1.7.7.1
   8 H+ + Nitrite + 6 Reduced ferredoxin → 2 H2O + Ammonium + 6 Oxidized ferredoxin  (cytosol)
   Genes: WP_063388462.1

6. Nitric oxide dioxygenase (NODOy), EC 1.14.12.17
   NADPH + 2 Nitric oxide + 2 O2 → H+ + NADP+ + 2 Nitrate  (cytosol)
   Genes: WP_063387263.1

7. Ureidoglycolate hydrolase (UGLYCH), EC 3.5.3.19
   2 H+ + H2O + (-)-Ureidoglycolate → CO2 + Glyoxylate + 2 Ammonium  (cytosol)
   Genes: WP_063386900.1